Organism: Miscanthus sinensis
Source: MapMan bin assignment (PLAZA 5.0)

Genes assigned to this bin (7):
Misin06G226200, Misin16G222700, Misin05G080800, Misin06G088300, Misin05G080200, Misin05G209800, Misin06G088900

MapMan bin: Protein modification > phosphorylation > TKL protein kinase superfamily > protein kinase (LRK10-1-like)
Identifier: 18.4.1.20
Parent bin: Protein modification > phosphorylation > TKL protein kinase superfamily
